One subsystem of EMBL GEMs Labrenzia suaedae DSM 22153, a genome-scale metabolic model of Labrenzia suaedae DSM 22153: 50 reactions and 29 genes.
The model file names no subsystems; reactions are grouped by the subsystem or pathway that their identifiers have in BiGG, VMH, KEGG or MetaCyc, so a group may be only a fragment of its pathway.

1. Acyl-CoA dehydrogenase (butanoyl-CoA), EC 1.3.99.3
   Butanoyl-CoA + FAD <=> Crotonoyl-CoA + FADH2  (cytosol)
   Genes: WP_073008479.1 or WP_073008998.1 or WP_073009134.1 or WP_073014832.1

2. 3-hydroxyacyl-CoA dehydratase (3-hydroxybutanoyl-CoA), EC 4.2.1.55
   (S)-3-Hydroxybutanoyl-CoA <=> Crotonoyl-CoA + H2O  (cytosol)
   Genes: WP_073007368.1 or WP_073011203.1 or WP_073013956.1

3. Acyl-CoA dehydrogenase (hexanoyl-CoA), EC 1.3.99.3
   FAD + Hexanoyl-CoA (n-C6:0CoA) <=> FADH2 + Trans-Hex-2-enoyl-CoA  (cytosol)
   Genes: WP_073008479.1 or WP_073008998.1 or WP_073009134.1 or WP_073014832.1

4. 3-hydroxyacyl-CoA dehydratase (3-hydroxyhexanoyl-CoA), EC 4.2.1.74
   (S)-3-Hydroxyhexanoyl-CoA <=> H2O + Trans-Hex-2-enoyl-CoA  (cytosol)
   Genes: WP_073007368.1 or WP_073011203.1 or WP_073013956.1 or WP_084081887.1

5. Acyl-CoA dehydrogenase (octanoyl-CoA), EC 1.3.99.3
   FAD + Octanoyl-CoA (n-C8:0CoA) <=> FADH2 + Trans-Oct-2-enoyl-CoA  (cytosol)
   Genes: WP_073008479.1 or WP_073008998.1 or WP_073009134.1 or WP_073014832.1

6. 3-hydroxyacyl-CoA dehydratase (3-hydroxyoctanoyl-CoA), EC 4.2.1.74
   (S)-3-Hydroxyoctanoyl-CoA <=> H2O + Trans-Oct-2-enoyl-CoA  (cytosol)
   Genes: WP_073007368.1 or WP_073011203.1 or WP_073013956.1 or WP_084081887.1

7. Acyl-CoA dehydrogenase (dodecanoyl-CoA), EC 1.3.99.3
   Dodecanoyl-CoA (n-C12:0CoA) + FAD => Trans-Dodec-2-enoyl-CoA + FADH2  (cytosol)
   Genes: WP_073008479.1 or WP_073008998.1 or WP_073009134.1 or WP_073014832.1

8. 3-hydroxyacyl-CoA dehydratase (3-hydroxydodecanoyl-CoA), EC 4.2.1.74
   (S)-3-Hydroxydodecanoyl-CoA <=> Trans-Dodec-2-enoyl-CoA + H2O  (cytosol)
   Genes: WP_073007368.1 or WP_073011203.1 or WP_073013956.1

9. Acyl-CoA dehydrogenase (tetradecanoyl-CoA), EC 1.3.99.3
   FAD + Tetradecanoyl-CoA (n-C14:0CoA) <=> FADH2 + Trans-Tetradec-2-enoyl-CoA  (cytosol)
   Genes: WP_073008479.1 or WP_073008998.1 or WP_073009134.1 or WP_073014832.1

10. 3-cis-2-trans-enoyl-CoA isomerase, EC 5.3.3.8
   Tetradecenoyl-CoA (n-C14:1CoA) <=> Trans-Tetradec-2-enoyl-CoA  (cytosol)
   Genes: WP_073011203.1 or WP_073013956.1 or WP_073014508.1

11. 3-hydroxyacyl-CoA dehydratase (3-hydroxytetradecanoyl-CoA), EC 4.2.1.74
   (S)-3-Hydroxytetradecanoyl-CoA <=> H2O + Trans-Tetradec-2-enoyl-CoA  (cytosol)
   Genes: WP_073007368.1 or WP_073011203.1 or WP_073013956.1 or WP_084081887.1

12. Acyl-CoA dehydrogenase (octadecanoyl-CoA)
   FAD + Stearoyl-CoA (n-C18:0CoA) <=> FADH2 + Trans-Octadec-2-enoyl-CoA  (cytosol)
   Genes: WP_073008479.1 or WP_073008998.1 or WP_073009134.1 or WP_073014832.1

13. 3-cis-2-trans-enoyl-CoA isomerase, EC 5.3.3.8
   Octadecenoyl-CoA (n-C18:1CoA) <=> Trans-Octadec-2-enoyl-CoA  (cytosol)
   Genes: WP_073011203.1 or WP_073013956.1 or WP_073014508.1

14. 3-hydroxyacyl-CoA dehydratase (3-hydroxyoctadecanoyl-CoA), EC 4.2.1.134
   (S)-3-Hydroxyoctadecanoyl-CoA <=> H2O + Trans-Octadec-2-enoyl-CoA  (cytosol)
   Genes: WP_073011203.1 or WP_073013956.1

15. 3-cis-2-trans-enoyl-CoA isomerase, EC 5.3.3.8
   Hexadecenoyl-CoA (n-C16:1CoA) <=> Trans-Hexadec-2-enoyl-CoA  (cytosol)
   Genes: WP_073011203.1 or WP_073013956.1 or WP_073014508.1

16. Acyl-CoA dehydrogenase (hexadecanoyl-CoA), EC 1.3.99.3
   FAD + Palmitoyl-CoA (n-C16:0CoA) <=> FADH2 + Trans-Hexadec-2-enoyl-CoA  (cytosol)
   Genes: WP_073008479.1 or WP_073008998.1 or WP_073009134.1 or WP_073014832.1

17. 3-hydroxyacyl-CoA dehydratase (3-hydroxyhexadecanoyl-CoA), EC 4.2.1.74
   (S)-3-Hydroxyhexadecanoyl-CoA <=> H2O + Trans-Hexadec-2-enoyl-CoA  (cytosol)
   Genes: WP_073007368.1 or WP_073011203.1 or WP_073013956.1 or WP_084081887.1

18. Acetyl-CoA C-acetyltransferase, EC 2.3.1.9
   2 Acetyl-CoA <=> Acetoacetyl-CoA + CoA  (cytosol)
   Genes: WP_073009128.1 or WP_073013491.1 or WP_073013688.1 or WP_073013696.1 or WP_073014435.1 or WP_073014890.1

19. 3-hydroxyacyl-CoA dehydrogenase (acetoacetyl-CoA), EC 1.1.1.35
   Acetoacetyl-CoA + H+ + NADH <=> (S)-3-Hydroxybutanoyl-CoA + NAD+  (cytosol)
   Genes: WP_073014632.1

20. 3-hydroxyacyl-CoA dehydrogenase (acetoacetyl-CoA), EC 1.1.1.35
   (S)-3-Hydroxybutanoyl-CoA + NAD+ => Acetoacetyl-CoA + H+ + NADH  (cytosol)
   Genes: WP_073013958.1 or WP_073014508.1

21. Acetyl-CoA C-acyltransferase (butanoyl-CoA) (r), EC 2.3.1.9
   Acetyl-CoA + Butanoyl-CoA <=> 3-Oxohexanoyl-CoA + CoA  (cytosol)
   Genes: WP_073009128.1 or WP_073013491.1 or WP_073014435.1

22. 3-hydroxyacyl-CoA dehydrogenase (3-oxohexanoyl-CoA), EC 1.1.1.35
   3-Oxohexanoyl-CoA + H+ + NADH <=> (S)-3-Hydroxyhexanoyl-CoA + NAD+  (cytosol)
   Genes: WP_073014632.1

23. 3-hydroxyacyl-CoA dehydrogenase (3-oxohexanoyl-CoA), EC 1.1.1.35
   (S)-3-Hydroxyhexanoyl-CoA + NAD+ => 3-Oxohexanoyl-CoA + H+ + NADH  (cytosol)
   Genes: WP_073013958.1 or WP_073014508.1

24. Acetyl-CoA C-acyltransferase (hexanoyl-CoA) (r), EC 2.3.1.9
   Acetyl-CoA + Hexanoyl-CoA (n-C6:0CoA) <=> 3-Oxooctanoyl-CoA + CoA  (cytosol)
   Genes: WP_073009128.1 or WP_073013491.1 or WP_073014435.1

25. 3-hydroxyacyl-CoA dehydrogenase (3-oxooctanoyl-CoA), EC 1.1.1.35
   3-Oxooctanoyl-CoA + H+ + NADH <=> (S)-3-Hydroxyoctanoyl-CoA + NAD+  (cytosol)
   Genes: WP_073014632.1

26. 3-hydroxyacyl-CoA dehydrogenase (3-oxooctanoyl-CoA), EC 1.1.1.35
   (S)-3-Hydroxyoctanoyl-CoA + NAD+ => 3-Oxooctanoyl-CoA + H+ + NADH  (cytosol)
   Genes: WP_073013958.1 or WP_073014508.1

27. Acetyl-CoA C-acyltransferase (octanoyl-CoA) (r), EC 2.3.1.9
   Acetyl-CoA + Octanoyl-CoA (n-C8:0CoA) <=> 3-Oxodecanoyl-CoA + CoA  (cytosol)
   Genes: WP_073009128.1 or WP_073013491.1 or WP_073014435.1

28. 3-hydroxyacyl-CoA dehydrogenase (3-oxodecanoyl-CoA), EC 1.1.1.35
   3-Oxodecanoyl-CoA + H+ + NADH <=> (S)-3-Hydroxydecanoyl-CoA + NAD+  (cytosol)
   Genes: WP_073014632.1

29. 3-hydroxyacyl-CoA dehydratase (3-hydroxydecanoyl-CoA), EC 4.2.1.74
   (S)-3-Hydroxydecanoyl-CoA <=> Trans-Dec-2-enoyl-CoA + H2O  (cytosol)
   Genes: WP_073007368.1 or WP_073011203.1 or WP_073013956.1 or WP_084081887.1

30. Acyl-CoA dehydrogenase (decanoyl-CoA), EC 1.3.99.3
   Decanoyl-CoA (n-C10:0CoA) + FAD <=> Trans-Dec-2-enoyl-CoA + FADH2  (cytosol)
   Genes: WP_073008479.1 or WP_073008998.1 or WP_073009134.1 or WP_073014832.1

31. 3-hydroxyacyl-CoA dehydrogenase (3-oxodecanoyl-CoA), EC 1.1.1.35
   (S)-3-Hydroxydecanoyl-CoA + NAD+ => 3-Oxodecanoyl-CoA + H+ + NADH  (cytosol)
   Genes: WP_073013958.1 or WP_073014508.1

32. Acetyl-CoA C-acyltransferase (decanoyl-CoA) (r), EC 2.3.1.9
   3-Oxododecanoyl-CoA + CoA => Acetyl-CoA + Decanoyl-CoA (n-C10:0CoA)  (cytosol)
   Genes: WP_073009128.1 or WP_073013491.1 or WP_073014435.1

33. Acetyl-CoA C-acyltransferase (dodecanoyl-CoA) (r), EC 2.3.1.9
   Acetyl-CoA + Dodecanoyl-CoA (n-C12:0CoA) <=> 3-Oxotetradecanoyl-CoA + CoA  (cytosol)
   Genes: WP_073009128.1 or WP_073013491.1 or WP_073014435.1

34. 3-hydroxyacyl-CoA dehydrogenase (3-oxotetradecanoyl-CoA), EC 1.1.1.35
   3-Oxotetradecanoyl-CoA + H+ + NADH <=> (S)-3-Hydroxytetradecanoyl-CoA + NAD+  (cytosol)
   Genes: WP_073014632.1

35. 3-hydroxyacyl-CoA dehydrogenase (3-oxotetradecanoyl-CoA), EC 1.1.1.35
   (S)-3-Hydroxytetradecanoyl-CoA + NAD+ => 3-Oxotetradecanoyl-CoA + H+ + NADH  (cytosol)
   Genes: WP_073013958.1 or WP_073014508.1

36. Acetyl-CoA C-acyltransferase (tetradecanoyl-CoA) (r), EC 2.3.1.9
   Acetyl-CoA + Tetradecanoyl-CoA (n-C14:0CoA) <=> 3-Oxohexadecanoyl-CoA + CoA  (cytosol)
   Genes: WP_073009128.1 or WP_073013491.1 or WP_073014435.1

37. 3-hydroxyacyl-CoA dehydrogenase (3-oxohexadecanoyl-CoA), EC 1.1.1.35
   3-Oxohexadecanoyl-CoA + H+ + NADH <=> (S)-3-Hydroxyhexadecanoyl-CoA + NAD+  (cytosol)
   Genes: WP_073014632.1

38. 3-hydroxyacyl-CoA dehydrogenase (3-oxohexadecanoyl-CoA), EC 1.1.1.35
   (S)-3-Hydroxyhexadecanoyl-CoA + NAD+ => 3-Oxohexadecanoyl-CoA + H+ + NADH  (cytosol)
   Genes: WP_073013958.1 or WP_073014508.1

39. Acetyl-CoA acyltransferase (hexadecanoyl-CoA), (r)
   3-Oxooctadecanoyl-CoA + CoA <=> Acetyl-CoA + Palmitoyl-CoA (n-C16:0CoA)  (cytosol)
   Genes: WP_073009128.1 or WP_073013491.1

40. Acetyl-CoA carboxylase, EC 6.4.1.2
   Acetyl-CoA + ATP + Bicarbonate => ADP + H+ + Malonyl-CoA + Phosphate  (cytosol)
   Genes: (WP_073011354.1 and WP_073011357.1 and WP_073014522.1 and WP_073014788.1) or (WP_073011357.1 and WP_073014522.1 and WP_073014788.1 and WP_084082145.1)

41. Malonyl-CoA-ACP transacylase, EC 2.3.1.86
   Acyl carrier protein + Malonyl-CoA <=> CoA + Malonyl-[acyl-carrier protein]  (cytosol)
   Genes: WP_073014294.1

42. Beta-ketoacyl-ACP synthase, EC 2.3.1.86
   Acetyl-ACP + H+ + Malonyl-[acyl-carrier protein] => Acyl carrier protein + Acetoacetyl-ACP + CO2  (cytosol)
   Genes: WP_073010280.1 or WP_073012211.1 or WP_073014291.1 or WP_073014535.1

43. Acetyl-CoA ACP transacylase, EC 2.3.1.86
   Acyl carrier protein + Acetyl-CoA <=> Acetyl-ACP + CoA  (cytosol)
   Genes: WP_073010280.1 or WP_073012211.1 or WP_073014291.1 or WP_073014535.1 or (WP_073010280.1 and WP_073014292.1)

44. Beta-ketoacyl-ACP synthase (2), EC 2.3.1.180
   Acetyl-CoA + H+ + Malonyl-[acyl-carrier protein] => Acetoacetyl-ACP + CO2 + CoA  (cytosol)
   Genes: WP_073010280.1 or WP_073014291.1

45. 3-hydroxy-myristoyl-ACP synthesis
   Dodecanoyl-ACP (n-C12:0ACP) + 2 H+ + Malonyl-[acyl-carrier protein] + NADPH => (R)-3-Hydroxytetradecanoyl-[acyl-carrier protein] + Acyl carrier protein + CO2 + NADP+  (cytosol)
   Genes: (WP_073014291.1 and WP_073014293.1) or (WP_073014293.1 and WP_073014535.1)

46. Malonyl-ACP decarboxylase, EC 4.1.1.87
   H+ + Malonyl-[acyl-carrier protein] => Acetyl-ACP + CO2  (cytosol)
   Genes: WP_073010280.1 or WP_073012211.1 or WP_073014291.1 or WP_073014535.1

47. 3-hydroxyacyl-CoA dehydrogenase (3-oxododecanoyl-CoA), EC 1.1.1.35
   3-Oxododecanoyl-CoA + H+ + NADH <=> (S)-3-Hydroxydodecanoyl-CoA + NAD+  (cytosol)
   Genes: WP_073014632.1

48. 3-hydroxyacyl-CoA dehydrogenase (3-oxododecanoyl-CoA), EC 1.1.1.35
   (S)-3-Hydroxydodecanoyl-CoA + NAD+ => 3-Oxododecanoyl-CoA + H+ + NADH  (cytosol)
   Genes: WP_073013958.1 or WP_073014508.1

49. 3-hydroxyacyl-CoA dehydrogenase (3-oxooctadecanoyl-CoA), peroxisomal, EC 1.1.1.35
   3-Oxooctadecanoyl-CoA + H+ + NADH <=> (S)-3-Hydroxyoctadecanoyl-CoA + NAD+  (cytosol)
   Genes: WP_073014632.1

50. 3-hydroxyacyl-CoA dehydrogenase (3-oxooctadecanoyl-CoA), EC 1.1.1.35
   (S)-3-Hydroxyoctadecanoyl-CoA + NAD+ => 3-Oxooctadecanoyl-CoA + H+ + NADH  (cytosol)
   Genes: WP_073014508.1

Subsystem: Membrane Lipid Metabolism